Regulation of signaling by CBL

Organism: Xenopus tropicalis
Source: Reactome R-XTR-912631

Inferred computationally, by protein orthology, from the curated human pathway; names of forms and residue numbers follow that pathway's proteins.

Evidence (PubMed): 9590251, 8995358, 8621719, 11526404, 7629144, 9414268, 18374639, 9890970, 7537740, 11994499, 9461587

Parent pathway: Interleukin-3, Interleukin-5 and GM-CSF signaling

Steps:

(1) CBL ubiquitinates PI3K
Equation: K48polyUb + FYN-like kinases:p(Y731)-CBL:GRB2:p85-containing Class 1A PI3Ks => FYN-like kinases:p(Y731)-CBL:GRB2:Ubiquitinated p85-containing Class 1A PI3Ks
Takes place in: cytosol
Where:
  FYN-like kinases:p(Y731)-CBL:GRB2:p85-containing Class 1A PI3Ks = complex of Ghost homologue of p-Y700,Y731,Y774-CBL, p85-containing Class 1A PI3Ks, GRB2-1, FYN-like kinases
  p85-containing Class 1A PI3Ks = any of PI3K alpha, PI3K beta
  PI3K alpha = complex of PIK3CA, PI3K-regulatory subunits
  PI3K-regulatory subunits = any of PIK3R1, PIK3R2, PIK3R3
  PI3K beta = complex of PI3K-regulatory subunits, PIK3CB
  FYN-like kinases = any of FYN, HCK, LYN, SYK, YES1
  FYN-like kinases:p(Y731)-CBL:GRB2:Ubiquitinated p85-containing Class 1A PI3Ks = complex of Ghost homologue of p-Y700,Y731,Y774-CBL, GRB2-1, FYN-like kinases, K63polyUb-p85-containing Class 1A PI3Ks
  K63polyUb-p85-containing Class 1A PI3Ks = any of K63polyUb-PI3K alpha, K63polyUb-PI3K beta
  K63polyUb-PI3K alpha = complex of PIK3CA, K63polyUb-PI3K-regulatory subunits
  K63polyUb-PI3K-regulatory subunits = any of K63polyUb-PIK3R1, K63polyUb-PIK3R2, K63polyUb-PIK3R3
  K63polyUb-PIK3R1: with ubiquitinylated lysine
  K63polyUb-PIK3R2: with ubiquitinylated lysine
  K63polyUb-PIK3R3: with ubiquitinylated lysine
  K63polyUb-PI3K beta = complex of PIK3CB, K63polyUb-PI3K-regulatory subunits
Evidence (PubMed): 11087752, 18374639, 11994499

Participating genes (11): fyn, grb2, hck, lyn, pik3ca, pik3cb, pik3r1, pik3r2, pik3r3, syk, yes1